S-adenosyl-L-methionine biosynthesis in Deinobacterium chartae

Class: Amino-acid biosynthesis. Proteins placed by automatic annotation (unreviewed entries).

Sub-pathway: S-adenosyl-L-methionine from L-methionine
Step 1 of 1: methionine adenosyltransferase (EC 2.5.1.6). Genes: metK (HNR42_001680, A0A841I2W3)
  L-methionine + ATP + H2O = S-adenosyl-L-methionine + phosphate + diphosphate [RHEA:21080]
